L-histidine degradation into L-glutamate in Piprites chloris

Class: Amino-acid degradation. Proteins placed by automatic annotation (unreviewed entries).

Sub-pathway: N-formimidoyl-L-glutamate from L-histidine
Step 1 of 3: histidine ammonia-lyase (EC 4.3.1.3). Genes: Hal (PIPCHL_R06104, A0A7L0ILL3)
  L-histidine = trans-urocanate + NH4(+) [RHEA:21232]
Step 3 of 3: imidazolonepropionase (EC 3.5.2.7). Genes: Amdhd1 (PIPCHL_R12167, A0A7L0IJU8)
  4-imidazolone-5-propanoate + H2O = N-formimidoyl-L-glutamate [RHEA:23660]

Not placed at a step:
Other members. Genes: Ftcd (PIPCHL_R00195, A0A7L0J5W7)
